L-valine biosynthesis in Acinetobacter bereziniae LMG 1003 = CIP 70.12

Class: Amino-acid biosynthesis. Proteins placed by automatic annotation (unreviewed entries).

Sub-pathway: L-valine from pyruvate
Step 1 of 4: acetolactate synthase (EC 2.2.1.6). Genes: F938_03551 (N9D0B8), F938_03552 (U3H1U0)
  2 pyruvate + H(+) = (2S)-2-acetolactate + CO2 [RHEA:25249]
Step 2 of 4: ketol-acid reductoisomerase (NADP(+)) (EC 1.1.1.86); ketol-acid reductoisomerase [NAD(P)(+)] (EC 1.1.1.383). Genes: ilvC (F938_03550, N9D162)
  (2R)-2,3-dihydroxy-3-methylbutanoate + NADP(+) = (2S)-2-acetolactate + NADPH + H(+) [RHEA:22068]
  (2R,3R)-2,3-dihydroxy-3-methylpentanoate + NADP(+) = (S)-2-ethyl-2-hydroxy-3-oxobutanoate + NADPH + H(+) [RHEA:13493]
Step 3 of 4: dihydroxy-acid dehydratase (EC 4.2.1.9). Genes: ilvD (F938_04239, N9E993)
  (2R,3R)-2,3-dihydroxy-3-methylpentanoate = (S)-3-methyl-2-oxopentanoate + H2O [RHEA:27694]
  (2R)-2,3-dihydroxy-3-methylbutanoate = 3-methyl-2-oxobutanoate + H2O [RHEA:24809]
Step 4 of 4: branched-chain-amino-acid transaminase (EC 2.6.1.42). Genes: ilvE (F938_01757, N9ERC1)
  L-valine + 2-oxoglutarate = 3-methyl-2-oxobutanoate + L-glutamate [RHEA:24813]
  L-isoleucine + 2-oxoglutarate = (S)-3-methyl-2-oxopentanoate + L-glutamate [RHEA:24801]
  L-leucine + 2-oxoglutarate = 4-methyl-2-oxopentanoate + L-glutamate [RHEA:18321]
